MapMan bin: Coenzyme metabolism > tetrahydrofolate metabolism > pterin biosynthesis > GTP-cyclohydrolase (GCH1)
Species: Schrenkiella parvula
Database: MapMan bin assignment (PLAZA 5.0)
Identifier: 7.5.2.1
Parent bin: Coenzyme metabolism > tetrahydrofolate metabolism > pterin biosynthesis

Genes assigned to this bin (2):
- Sp2g18970
- Sp3g06200
